Pentose phosphate pathway in Cellulomonas fimi

Class: Carbohydrate degradation. Proteins placed by automatic annotation (unreviewed entries).

Sub-pathway: D-glyceraldehyde 3-phosphate and beta-D-fructose 6-phosphate from D-ribose 5-phosphate and D-xylulose 5-phosphate (non-oxidative stage)
Step 2 of 3: transaldolase (EC 2.2.1.2). Genes: tal (HIR71_11975, A0A7Y0QJ37)
  D-sedoheptulose 7-phosphate + D-glyceraldehyde 3-phosphate = D-erythrose 4-phosphate + beta-D-fructose 6-phosphate [RHEA:17053]

Sub-pathway: D-ribulose 5-phosphate from D-glucose 6-phosphate (oxidative stage)
Step 1 of 3: glucose-6-phosphate dehydrogenase (NADP(+)) (EC 1.1.1.49); glucose-6-phosphate dehydrogenase [NAD(P)(+)] (EC 1.1.1.363). Genes: zwf (HIR71_14985, A0A7Y0M0I0), zwf (HIR71_04570, A0A7Y0QHU0), zwf (HIR71_11965, A0A7Y0QI36)
  D-glucose 6-phosphate + NADP(+) = 6-phospho-D-glucono-1,5-lactone + NADPH + H(+) [RHEA:15841]
Step 3 of 3: phosphogluconate dehydrogenase (NADP(+)-dependent, decarboxylating) (EC 1.1.1.44). Genes: gndA (HIR71_04120, A0A7Y0QGS5)
  6-phospho-D-gluconate + NADP(+) = D-ribulose 5-phosphate + CO2 + NADPH [RHEA:10116]
